One subsystem of EMBL GEMs Photobacterium halotolerans DSM 18316, a genome-scale metabolic model of Photobacterium halotolerans DSM 18316: 5 reactions and 3 genes.
The model file names no subsystems; reactions are grouped by the subsystem or pathway that their identifiers have in BiGG, VMH, KEGG or MetaCyc, so a group may be only a fragment of its pathway.

- Starch -> Dextrin in the extracellular space. Alpha amylase (EC 3.2.1.1), encoded by WP_027252426.1.
- 2 Glyoxylate + H+ -> CO2 + 2 Hydroxy 3 oxopropanoate in the cytosol. Glyoxalate carboligase (EC 4.1.1.47), no gene assigned.
- (R)-Glycerate + NAD+ <-> H+ + NADH + 2 Hydroxy 3 oxopropanoate in the cytosol. 2 hydroxy 3 oxopropionate reductase  NAD (EC 1.1.1, 1.1.1.60), encoded by WP_027251605.1.
- ATP + 2-Inosose -> ADP + Dihydroxyacetone phosphate + 2 H+ + Malonate semialdehyde in the cytosol. Inositol catabolic reactions  lumped, no gene assigned.
- 2-Methylcitrate <-> Methylisocitrate in the cytosol. Methyl cis aconitase, encoded by WP_027250768.1.

Subsystem: Carbohydrates and related molecules